Organism: Halorubrum coriense DSM 10284. Proteins placed by automatic annotation (unreviewed entries).

Sub-pathway: glycine from L-serine
Step 1 of 1: glycine hydroxymethyltransferase (EC 2.1.2.1). Genes: glyA (C464_06883, M0EQL8)
  (6R)-5,10-methylene-5,6,7,8-tetrahydrofolate + glycine + H2O = (6S)-5,6,7,8-tetrahydrofolate + L-serine [RHEA:15481]

Pathway: glycine biosynthesis (amino-acid biosynthesis) in Halorubrum coriense DSM 10284.
